A KEGG organism pathway
Organism: Polynucleobacter necessarius (Prokaryotes > Bacteria > Betaproteobacteria > Polynucleobacter)
Genes are placed on KEGG's reference pathway by orthology. The organism may not use every step.

## Reaction sequence 1
Step 1: Acetyl-CoA + Oxaloacetate <=> Citrate. Citrate + CoA <=> Acetyl-CoA + H2O + Oxaloacetate (R00351, EC 2.3.3.1). Catalysed by citrate synthase: Pnec_1058.
Step 2: Citrate <=> Isocitrate. Citrate <=> cis-Aconitate + H2O (R01325, EC 4.2.1.3). Catalysed by aconitate hydratase 2 / 2-methylisocitrate dehydratase: Pnec_0900. Then: Isocitrate <=> cis-Aconitate + H2O (R01900, EC 4.2.1.3). Catalysed by aconitate hydratase 2 / 2-methylisocitrate dehydratase: Pnec_0900. Alternatively: Citrate <=> Isocitrate (R01324, EC 4.2.1.3). Catalysed by aconitate hydratase 2 / 2-methylisocitrate dehydratase: Pnec_0900.
Step 3: Isocitrate => 2-Oxoglutarate. Isocitrate + NADP+ <=> Oxalosuccinate + NADPH + H+ (R01899, EC 1.1.1.42). Catalysed by isocitrate dehydrogenase: Pnec_0369. Then: Oxalosuccinate <=> 2-Oxoglutarate + CO2 (R00268, EC 1.1.1.42). Catalysed by isocitrate dehydrogenase: Pnec_0369. Alternatively: Isocitrate + NADP+ <=> 2-Oxoglutarate + CO2 + NADPH + H+ (R00267, EC 1.1.1.42). Catalysed by isocitrate dehydrogenase: Pnec_0369.
Step 4: 2-Oxoglutarate + Enzyme N6-(lipoyl)lysine => [Dihydrolipoyllysine-residue succinyltransferase] S-succinyldihydrolipoyllysine. 2-Oxoglutarate + Thiamin diphosphate <=> 3-Carboxy-1-hydroxypropyl-ThPP + CO2 (R00621, EC 1.2.4.2). Catalysed by 2-oxoglutarate dehydrogenase E1 component: Pnec_0998. Then: 3-Carboxy-1-hydroxypropyl-ThPP + Enzyme N6-(lipoyl)lysine <=> [Dihydrolipoyllysine-residue succinyltransferase] S-succinyldihydrolipoyllysine + Thiamin diphosphate (R03316, EC 1.2.4.2). Catalysed by 2-oxoglutarate dehydrogenase E1 component: Pnec_0998. Alternatively: 2-Oxoglutarate + Enzyme N6-(lipoyl)lysine <=> [Dihydrolipoyllysine-residue succinyltransferase] S-succinyldihydrolipoyllysine + CO2 (R01700, EC 1.2.4.2). Catalysed by 2-oxoglutarate dehydrogenase E1 component: Pnec_0998.
Step 5: [Dihydrolipoyllysine-residue succinyltransferase] S-succinyldihydrolipoyllysine <=> Succinyl-CoA + Enzyme N6-(dihydrolipoyl)lysine. Succinyl-CoA + Enzyme N6-(dihydrolipoyl)lysine <=> CoA + [Dihydrolipoyllysine-residue succinyltransferase] S-succinyldihydrolipoyllysine (R02570, EC 2.3.1.61). Catalysed by 2-oxoglutarate dehydrogenase E2 component (dihydrolipoamide succinyltransferase): Pnec_0997.
Step 6: Enzyme N6-(dihydrolipoyl)lysine <=> Enzyme N6-(lipoyl)lysine. Enzyme N6-(dihydrolipoyl)lysine + NAD+ <=> Enzyme N6-(lipoyl)lysine + NADH + H+ (R07618, EC 1.8.1.4). Catalysed by dihydrolipoyl dehydrogenase: Pnec_0996, Pnec_1086.
Step 7: Succinyl-CoA <=> Succinate. ATP + Succinate + CoA <=> ADP + Orthophosphate + Succinyl-CoA (R00405, EC 6.2.1.5). Catalysed by succinyl-CoA synthetase alpha subunit: Pnec_1546; succinyl-CoA synthetase beta subunit: Pnec_1547.
Step 8: Succinate <=> Fumarate. Quinone + Succinate <=> Hydroquinone + Fumarate (R02164, EC 1.3.5.1). Catalysed by succinate dehydrogenase flavoprotein subunit: Pnec_1061; succinate dehydrogenase iron-sulfur subunit: Pnec_1060; succinate dehydrogenase cytochrome b subunit: Pnec_1063; succinate dehydrogenase membrane anchor subunit: Pnec_1062.
Step 9: Fumarate <=> (S)-Malate. (S)-Malate <=> Fumarate + H2O (R01082, EC 4.2.1.2). Catalysed by fumarate hydratase, class I: Pnec_0755.
Step 10: (S)-Malate <=> Oxaloacetate. (S)-Malate + NAD+ <=> Oxaloacetate + NADH + H+ (R00342, EC 1.1.1.37). Catalysed by malate dehydrogenase: Pnec_1065.

## Reaction sequence 2
Step 1: Pyruvate + Thiamin diphosphate => 2-(alpha-Hydroxyethyl)thiamine diphosphate. Pyruvate + Thiamin diphosphate <=> 2-(alpha-Hydroxyethyl)thiamine diphosphate + CO2 (R00014, EC 1.2.4.1). Catalysed by pyruvate dehydrogenase E1 component: Pnec_1088.
Step 2: 2-(alpha-Hydroxyethyl)thiamine diphosphate + Enzyme N6-(lipoyl)lysine <=> [Dihydrolipoyllysine-residue acetyltransferase] S-acetyldihydrolipoyllysine + Thiamin diphosphate (R03270, EC 1.2.4.1). Catalysed by pyruvate dehydrogenase E1 component: Pnec_1088.
Step 3: [Dihydrolipoyllysine-residue acetyltransferase] S-acetyldihydrolipoyllysine <=> Acetyl-CoA + Enzyme N6-(dihydrolipoyl)lysine. Acetyl-CoA + Enzyme N6-(dihydrolipoyl)lysine <=> CoA + [Dihydrolipoyllysine-residue acetyltransferase] S-acetyldihydrolipoyllysine (R02569, EC 2.3.1.12). Catalysed by pyruvate dehydrogenase E2 component (dihydrolipoyllysine-residue acetyltransferase): Pnec_1087.
* Alternative to steps 1-3: Pyruvate => Acetyl-CoA. Pyruvate + CoA + NAD+ <=> Acetyl-CoA + CO2 + NADH + H+ (R00209, EC 1.2.1.104). Catalysed by pyruvate dehydrogenase E1 component: Pnec_1088; dihydrolipoyl dehydrogenase: Pnec_0996, Pnec_1086; pyruvate dehydrogenase E2 component (dihydrolipoyllysine-residue acetyltransferase): Pnec_1087.
Step 4: Enzyme N6-(dihydrolipoyl)lysine <=> Enzyme N6-(lipoyl)lysine. Reaction R07618 (Pnec_0996, Pnec_1086), as in step 6 of reaction sequence 1.

## Further reactions
* Oxaloacetate => Phosphoenolpyruvate. GTP + Oxaloacetate <=> GDP + Phosphoenolpyruvate + CO2 (R00431, EC 4.1.1.32). Catalysed by phosphoenolpyruvate carboxykinase (GTP): Pnec_1782.
* Oxaloacetate => Phosphoenolpyruvate. ITP + Oxaloacetate <=> IDP + Phosphoenolpyruvate + CO2 (R00726, EC 4.1.1.32). Catalysed by phosphoenolpyruvate carboxykinase (GTP): Pnec_1782.

## Compounds on the reference map, across all species
Pyruvate; Acetyl-CoA; 2-Oxoglutarate; Oxaloacetate; Succinate; Thiamin diphosphate; Phosphoenolpyruvate; Succinyl-CoA; Fumarate; (S)-Malate; Citrate; Isocitrate; cis-Aconitate; 2-(alpha-Hydroxyethyl)thiamine diphosphate; Oxalosuccinate; 3-Carboxy-1-hydroxypropyl-ThPP; Enzyme N6-(lipoyl)lysine; Enzyme N6-(dihydrolipoyl)lysine; [Dihydrolipoyllysine-residue succinyltransferase] S-succinyldihydrolipoyllysine; [Dihydrolipoyllysine-residue acetyltransferase] S-acetyldihydrolipoyllysine

The pathway described above: Citrate cycle (TCA cycle) - Polynucleobacter necessarius
KEGG pathway pne00020
Class: Metabolism > Carbohydrate metabolism

The citrate cycle (TCA cycle, Krebs cycle) is an important aerobic pathway for the final steps of the oxidation of carbohydrates and fatty acids. The cycle starts with acetyl-CoA, the activated form of acetate, derived from glycolysis and pyruvate oxidation for carbohydrates and from beta oxidation of fatty acids. The two-carbon acetyl group in acetyl-CoA is transferred to the four-carbon compound of oxaloacetate to form the six-carbon compound of citrate. In a series of reactions two carbons in citrate are oxidized to CO2 and the reaction pathway supplies NADH for use in the oxidative phosphorylation and other metabolic processes. The pathway also supplies important precursor metabolites including 2-oxoglutarate. At the end of the cycle the remaining four-carbon part is transformed back to oxaloacetate. According to the genome sequence data, many organisms seem to lack genes for the full cycle, but contain genes for specific segments.

## Modules complete in this genome
* Citrate cycle, first carbon oxidation, oxaloacetate => 2-oxoglutarate (M00010)
* Citrate cycle, second carbon oxidation, 2-oxoglutarate => oxaloacetate (M00011)
* Gluconeogenesis, oxaloacetate => fructose-6P (M00003)
* Citrate cycle (TCA cycle, Krebs cycle) (M00009)
* Pyruvate oxidation, pyruvate => acetyl-CoA (M00307)

## Related pathways
* Glycolysis / Gluconeogenesis; Fatty acid biosynthesis; Fatty acid degradation; Oxidative phosphorylation; Arginine biosynthesis; Alanine, aspartate and glutamate metabolism; Valine, leucine and isoleucine degradation; Tyrosine metabolism; D-Amino acid metabolism; Glyoxylate and dicarboxylate metabolism
